Phosphatidylglycerol biosynthesis in Eulacestoma nigropectus

Class: Phospholipid metabolism. Proteins placed by automatic annotation (unreviewed entries).

Sub-pathway: phosphatidylglycerol from CDP-diacylglycerol
Step 1 of 2: CDP-diacylglycerol--glycerol-3-phosphate 1-phosphatidyltransferase (EC 2.7.8.5). Genes: Pgs1 (EULNIG_R08176, A0A7K8CKC9)
  a CDP-1,2-diacyl-sn-glycerol + sn-glycerol 3-phosphate = a 1,2-diacyl-sn-glycero-3-phospho-(1'-sn-glycero-3'-phosphate) + CMP + H(+) [RHEA:12593]
